# Novobiocin biosynthesis - Parvibaculum lavamentivorans
KEGG pathway pla00401
Organism: Parvibaculum lavamentivorans (Prokaryotes > Bacteria > Alphaproteobacteria > Parvibaculum)
Derived from the reference map by orthology, which does not show that the pathway is active here.
Class: Metabolism > Biosynthesis of other secondary metabolites

## Reactions
- L-Tyrosine <=> 3-(4-Hydroxyphenyl)pyruvate. L-Tyrosine + 2-Oxoglutarate <=> 3-(4-Hydroxyphenyl)pyruvate + L-Glutamate (R00734, EC 2.6.1.1, 2.6.1.9). Catalysed by aspartate aminotransferase: Plav_2300; histidinol-phosphate aminotransferase: Plav_1583.
- Prephenate => 3-(4-Hydroxyphenyl)pyruvate. Prephenate + NAD+ <=> 3-(4-Hydroxyphenyl)pyruvate + CO2 + NADH + H+ (R01728, EC 1.3.1.12). Catalysed by cyclohexadieny/prephenate dehydrogenase: Plav_1584.
